Fatty Acid Metabolism in Roseovarius indicus B108
Subsystem of EMBL GEMs Roseovarius indicus B108, a genome-scale metabolic model of Roseovarius indicus B108. It holds 3 reactions.
The model file names no subsystems; reactions are grouped by the subsystem or pathway that their identifiers have in BiGG, VMH, KEGG or MetaCyc, so a group may be only a fragment of its pathway.

1. PLCD
   H2O + Phosphatidyl 1D myo inositol -> 1,2-Diacyl-sn-glycerol (dihexadecanoyl, n-C16:0) + H+ + 1D-myo-Inositol 1-phosphate  (cytosol)

2. PLIPA1E160, EC 3.1.1.32
   H2O + Phosphatidylethanolamine (dihexadecanoyl, n-C16:0) -> 2-Acyl-sn-glycero-3-phosphoethanolamine (n-C16:0) + H+ + Hexadecanoate (n-C16:0)  (cytosol)

3. PLIPA1E180, EC 3.1.1.32
   H2O + Phosphatidylethanolamine (dioctadecanoyl, n-C18:0) -> 2-Acyl-sn-glycero-3-phosphoethanolamine (n-C18:0) + H+ + Octadecanoate (n-C18:0)  (cytosol)